DTTP biosynthesis in Lachnotalea glycerini

Class: Pyrimidine metabolism. Proteins placed by automatic annotation (unreviewed entries).

Member: thymidylate synthase (EC 2.1.1.45). Genes: thyA (CG710_009940, A0A371JFI1)
  dUMP + (6R)-5,10-methylene-5,6,7,8-tetrahydrofolate = 7,8-dihydrofolate + dTMP [RHEA:12104]
